Organism: Cladophialophora bantiana CBS 173.52. Proteins placed by automatic annotation (unreviewed entries).

Member: phosphatidylethanolamine N-methyltransferase (EC 2.1.1.17). Genes: Z519_01665 (A0A0D2F7M2)
  a 1,2-diacyl-sn-glycero-3-phosphoethanolamine + S-adenosyl-L-methionine = a 1,2-diacyl-sn-glycero-3-phospho-N-methylethanolamine + S-adenosyl-L-homocysteine + H(+) [RHEA:11164]
Member: phosphatidyl-N-methylethanolamine N-methyltransferase (EC 2.1.1.71). Genes: Z519_08145 (A0A0D2I2W5)
  a 1,2-diacyl-sn-glycero-3-phospho-N,N-dimethylethanolamine + S-adenosyl-L-methionine = a 1,2-diacyl-sn-glycero-3-phosphocholine + S-adenosyl-L-homocysteine + H(+) [RHEA:32739]
  a 1,2-diacyl-sn-glycero-3-phospho-N-methylethanolamine + S-adenosyl-L-methionine = a 1,2-diacyl-sn-glycero-3-phospho-N,N-dimethylethanolamine + S-adenosyl-L-homocysteine + H(+) [RHEA:32735]

Pathway: phosphatidylcholine biosynthesis (phospholipid metabolism) in Cladophialophora bantiana CBS 173.52.
